Organism: Streptomyces paromomycinus. Proteins placed by automatic annotation (unreviewed entries).

Sub-pathway: FAD from FMN
Step 1 of 1: FAD synthase (EC 2.7.7.2); riboflavin kinase (EC 2.7.1.26). Genes: GKJPGBOP_02302 (A0A401VZX0)
  FMN + ATP + H(+) = FAD + diphosphate [RHEA:17237]
  riboflavin + ATP = FMN + ADP + H(+) [RHEA:14357]

Pathway: FAD biosynthesis (cofactor biosynthesis) in Streptomyces paromomycinus.
